MapMan bin: 7 > 1 > 4 > 1
Species: Solanum tuberosum
Database: MapMan bin assignment (Mercator4 v7, UniTato)
Identifier: 7.1.4.1
Parent bin: 7 > 1 > 4

Genes assigned to this bin (1):
- Soltu.DM.07G028460
